Organism: Agromyces seonyuensis. Proteins placed by automatic annotation (unreviewed entries).

Member: assimilatory sulfite reductase (ferredoxin) (EC 1.8.7.1). Genes: nirB (GB864_06985, A0A6I4NYM9)
  hydrogen sulfide + 6 oxidized [2Fe-2S]-[ferredoxin] + 3 H2O = sulfite + 6 reduced [2Fe-2S]-[ferredoxin] + 7 H(+) [RHEA:23132]

Pathway: nitrate reduction (assimilation) (nitrogen metabolism) in Agromyces seonyuensis.
